pyrimidine salvage pathway

Organism: Amaranthus hypochondriacus
Source: AhypochondriacusCyc enzyme list, placed on PMN pathways by enzyme name (computationally predicted pathway/genome database)

Identifier: PWYQT-4445
Pathway class: Pyrimidine Nucleotide Biosynthesis
Linked pathways: 5-phospho-α-D-ribose 1-diphosphate -> PRPP biosynthesis; UMP -> UMP biosynthesis I

Summary (from the reference record of this pathway):
General background: Pyrimidine nucleotide are essential compounds required in a plethora of metabolic events that ensure normal growth, development and reproduction of plants [PMID 16669783]. As true for the nucleotides fabricated in the superpathway of purine nucleotides de novo biosynthesis I pyrimidines are produced in a energy consuming biosynthetic pathway (see UMP biosynthesis), hence plants have developed ways to recycle nucleosides and components in metabolic low-cost pathways such as in the pyrimidine salvage pathway (this pathway). It appears that a tight correlation exists in plants which connects pyrimidine de novo biosynthesis and salvage pathway in a coordinately regulated manner [PMID 15820655]. When cells are at rest the demand for nucleotides can be generally satisfied by reusing preformed nucleosides and bases through the corresponding salvage pathways. It has also been reported that in time of high requisition such as germination, pollen tube growth, flowering, and seed set the salvage pathway appears to be the preferred source for nucleotide production during the first few hours which only later on switches over to the de novo biosynthesis of pyrimidine nucleotides [PMID 14977572]. About the pathway: Uridine 5'-monophosphate (UMP) is the end product of the de novo biosynthesis. UMP can be recycled via two compounds involved in pyrimidine metabolism, i.e. the base uracil and the nucleoside uridine. Uracil is the only base that can be directly reused whereas pyrimidine nucleosides such as uridine and cytidine are restored to their corresponding nucleotides UMP and CMP, respectively [PMID 5075284]. The only enzyme that has been functionally characterized in the Arabidopsis pathway is the bi-functional uridine kinase/ uracil phosphoribosyltransferase (AtUK/UPRT1). The uridine kinase activity was found in the N-terminal region of the gene whereas the uracil phosphoribosyltransferase activity was located in the C-terminal region. The molecular function of UK, i.e. catalyzing the formation of uridine 5'-monophosphate (UMP) from uridine and adenine 5'-triphosphate (ATP) and UPRT, i.e. catalyzing the formation of UMP from uracil and phosphoribosyl-α-1-pyrophosphate (PRPP), respectively was confirmed in mutants and double mutants of E. coli [PMID 17143579]. It has been shown that certain enzymes involved in salvage pathways e.g. uracil phosphoribosyltransferase (UPRT) exist in small gene families in plants with the isoforms being differentially expressed either in the cytosol or plastids [PMID 15806101] [PMID 14593172]. The two other enzymes of the Arabidopsis pyrimidine salvage pathway, i.e. the pyrimidin specific 5'-nucleotidase (EC 3.1.3.5) and the uridine nucleosidase (EC 3.2.2.3) have not yet been cloned and remain to be characterized.

Reaction steps:
1. uridine + H2O => D-ribofuranose + uracil (EC 3.2.2.3; URIDINE-NUCLEOSIDASE-RXN)
   enzyme: uridine nucleosidase, encoded by AH012633
   follows step 3
2. 5-phospho-α-D-ribose 1-diphosphate + uracil => diphosphate + UMP (EC 2.4.2.9; URACIL-PRIBOSYLTRANS-RXN)
   enzyme: uracil phosphoribosyltransferase, encoded by AH023765, AH015876, AH009197
3. UMP + H2O => uridine + phosphate (EC 3.1.3.5; RXNQT-4150)
   no enzyme is linked to this step in the database
   follows step 4
4. uridine + GTP => H+ + UMP + GDP (EC 2.7.1.48; URKI-RXN)
   no enzyme is linked to this step in the database

Genes (4): AH012633, AH023765, AH015876, AH009197
